A KEGG organism pathway
Organism: Clostridium tagluense (Prokaryotes > Bacteria > Clostridia > Clostridium)
Derived from the reference map by orthology, which does not show that the pathway is active here.

Reaction sequence 1 (genes listed for only part of it):
(1) Phosphoenolpyruvate + D-Erythrose 4-phosphate => 2-Dehydro-3-deoxy-D-arabino-heptonate 7-phosphate. Phosphoenolpyruvate + D-Erythrose 4-phosphate + H2O <=> 2-Dehydro-3-deoxy-D-arabino-heptonate 7-phosphate + Orthophosphate (R01826, EC 2.5.1.54). Catalysed by 3-deoxy-7-phosphoheptulonate synthase: aroF (LL095_14845), aroF (LL095_24535).
(2) 2-Dehydro-3-deoxy-D-arabino-heptonate 7-phosphate => 3-Dehydroquinate. 2-Dehydro-3-deoxy-D-arabino-heptonate 7-phosphate <=> 3-Dehydroquinate + Orthophosphate (R03083, EC 4.2.3.4). Catalysed by 3-dehydroquinate synthase: aroB (LL095_10175).
(3) 3-Dehydroquinate <=> 3-Dehydroshikimate. 3-Dehydroquinate <=> 3-Dehydroshikimate + H2O (R03084, EC 4.2.1.10). Catalysed by 3-dehydroquinate dehydratase II: aroQ (LL095_10200).
(4) 3-Dehydroshikimate <=> Shikimate. Reaction R02413. No gene is listed for this step.
(5) Shikimate => Shikimate 3-phosphate. ATP + Shikimate <=> ADP + Shikimate 3-phosphate (R02412, EC 2.7.1.71). Catalysed by shikimate kinase: LL095_10195.
(6) Shikimate 3-phosphate <=> 5-O-(1-Carboxyvinyl)-3-phosphoshikimate. Phosphoenolpyruvate + Shikimate 3-phosphate <=> Orthophosphate + 5-O-(1-Carboxyvinyl)-3-phosphoshikimate (R03460, EC 2.5.1.19). Catalysed by 3-phosphoshikimate 1-carboxyvinyltransferase: aroA (LL095_10180).
(7) 5-O-(1-Carboxyvinyl)-3-phosphoshikimate => Chorismate. 5-O-(1-Carboxyvinyl)-3-phosphoshikimate <=> Chorismate + Orthophosphate (R01714, EC 4.2.3.5). Catalysed by chorismate synthase: aroC (LL095_10185).

Further reactions:
Phenylpyruvate <=> L-Phenylalanine. L-Phenylalanine + 2-Oxoglutarate <=> Phenylpyruvate + L-Glutamate (R00694, EC 2.6.1.1). Catalysed by aspartate aminotransferase: LL095_14105; aspartate aminotransferase: LL095_16680.
3-(4-Hydroxyphenyl)pyruvate <=> L-Tyrosine. L-Tyrosine + 2-Oxoglutarate <=> 3-(4-Hydroxyphenyl)pyruvate + L-Glutamate (R00734, EC 2.6.1.1). Catalysed by aspartate aminotransferase: LL095_14105; aspartate aminotransferase: LL095_16680.

Name of this pathway: Phenylalanine, tyrosine and tryptophan biosynthesis - Clostridium tagluense
KEGG pathway ctag00400
Class: Metabolism > Amino acid metabolism
